One subsystem of AGORA2 Klebsiella pneumoniae CHS222, a genome-scale metabolic model of Klebsiella pneumoniae CHS222, version 2.01: 9 reactions and 9 genes.
Reactions are grouped by the subsystem they have in other AGORA2 strains.

1. Ferrochelatase, Cytosol
   Fe2+ + Protoporphyrin => 2 H+ + Protoheme  (cytoplasm)
   Genes: Klebsiella_pneumoniae_CHS222__.RAST.CDS.3929

2. Heme O synthase, EC 2.5.1.-
   Farnesyl diphosphate + H2O + Protoheme => Heme O + Diphosphate  (cytoplasm)
   Genes: Klebsiella_pneumoniae_CHS222__.RAST.CDS.3859

3. glutamate-1-semialdehyde aminotransferase, EC 5.4.3.8
   L-Glutamate 1-semialdehyde <=> 5-Amino-4-oxopentanoate  (cytoplasm)
   Genes: Klebsiella_pneumoniae_CHS222__.RAST.CDS.3628

4. Porphobilinogen Synthase, EC 4.2.1.24
   2 5-Amino-4-oxopentanoate => 2 H2O + H+ + Porphobilinogen  (cytoplasm)
   Genes: Klebsiella_pneumoniae_CHS222__.RAST.CDS.733 or Klebsiella_pneumoniae_CHS222__.RAST.CDS.3780

5. Hydroxymethylbilane Synthase, EC 2.5.1.61, 4.3.1.8
   H2O + 4 Porphobilinogen => Hydroxymethylbilane + 4 Ammonium  (cytoplasm)
   Genes: Klebsiella_pneumoniae_CHS222__.RAST.CDS.2882

6. Uroporphyrinogen-Iii Synthase, EC 4.2.1.75
   Hydroxymethylbilane => H2O + Uroporphyrinogen III  (cytoplasm)
   Genes: Klebsiella_pneumoniae_CHS222__.RAST.CDS.2881

7. Uroporphyrinogen Decarboxylase (Uroporphyrinogen Iii), EC 4.1.1.37
   4 H+ + Uroporphyrinogen III => 4 CO2 + Coproporphyrinogen III  (cytoplasm)
   Genes: Klebsiella_pneumoniae_CHS222__.RAST.CDS.2950

8. Coproporphyrinogen Oxidase (O2 Required), EC 1.3.3.3
   Coproporphyrinogen III + 2 H+ + O2 => 2 CO2 + 2 H2O + Protoporphyrinogen IX  (cytoplasm)
   Genes: Klebsiella_pneumoniae_CHS222__.RAST.CDS.1205

9. uroporphyrinogen decarboxylase (uroporphyrinogen I), EC 4.1.1.37
   UroporphyrinogenI + 4 H+ => 4 CO2 + Coproporphyrinogen I  (cytoplasm)
   Genes: Klebsiella_pneumoniae_CHS222__.RAST.CDS.2950

Genes: Klebsiella_pneumoniae_CHS222__.RAST.CDS.1205, Klebsiella_pneumoniae_CHS222__.RAST.CDS.3929, Klebsiella_pneumoniae_CHS222__.RAST.CDS.3628, Klebsiella_pneumoniae_CHS222__.RAST.CDS.3859, Klebsiella_pneumoniae_CHS222__.RAST.CDS.2882, Klebsiella_pneumoniae_CHS222__.RAST.CDS.733, Klebsiella_pneumoniae_CHS222__.RAST.CDS.3780, Klebsiella_pneumoniae_CHS222__.RAST.CDS.2881, Klebsiella_pneumoniae_CHS222__.RAST.CDS.2950

Subsystem: Heme synthesis